L-valine degradation in Semnornis frantzii

Class: Amino-acid degradation. Proteins placed by automatic annotation (unreviewed entries).

Member: 3-hydroxyisobutyryl-CoA hydrolase (EC 3.1.2.4). Genes: Hibch (SEMFRA_R07274, A0A7L2ICT3)
  3-hydroxy-2-methylpropanoyl-CoA + H2O = 3-hydroxy-2-methylpropanoate + CoA + H(+) [RHEA:20888]
